Organism: Spirodela polyrhiza
Source: MapMan bin assignment (MapMan store resource 545)

Nuclear-encoded organellar (3):
spipo0g0107200 spipo19g0024000 spipo5g0010600

Plastid-encoded (PEP) complex (35):
spipo11g0060000, yp_004769622.1, spipo1g0029900, spipo29g0026000, spipo13g0012300, spipo18g0015500, yp_004769620.1, yp_009092058.1, spipo10g0046700, spipo5g0025200, spipo30g0010400, spipo9g0066300, spipo2g0083100, spipo29g0028400, spipo0g0185400, spipo17g0048300, yp_004769660.1, spipo4g0083600, spipo4g0046100, spipo0g0145100, spipo2g0099400, spipo8g0016600, spipo29g0028300, spipo28g0020100, spipo5g0072900,
spipo1g0057500, spipo8g0070400, spipo4g0085700, spipo4g0032600, spipo4g0057200, spipo10g0053900, spipo8g0016500, spipo6g0075900, yp_004769621.1, spipo0g0144700

MapMan bin: RNA biosynthesis > organelle machinery > RNA polymerase activities
Identifier: 15.6.1
Parent bin: RNA biosynthesis > organelle machinery
Child terms with annotated genes: RNA biosynthesis > organelle machinery > RNA polymerase activities > nuclear-encoded organellar RNA polymerase (NEP) (3); RNA biosynthesis > organelle machinery > RNA polymerase activities > plastid-encoded RNA polymerase (PEP) complex (35)
